Organism: Burkholderia pseudomallei 1026b. Proteins placed by automatic annotation (unreviewed entries).

Member: thymidylate synthase (EC 2.1.1.45). Genes: thyA (BP1026B_I0839, A0A0H3HHS9)
  dUMP + (6R)-5,10-methylene-5,6,7,8-tetrahydrofolate = 7,8-dihydrofolate + dTMP [RHEA:12104]

Pathway: dTTP biosynthesis (pyrimidine metabolism) in Burkholderia pseudomallei 1026b.
